A KEGG organism pathway
Organism: Enterococcus thailandicus (Prokaryotes > Bacteria > Bacilli > Enterococcus)
Derived from the reference map by orthology, which does not show that the pathway is active here.

Interactions and regulation (reference wiring, genes placed by orthology)
* Key: -> activation, -| inhibition, => induced expression, =| repressed expression, --- binding, -+- dissociation, ..> indirect effect, -/- lost interaction, ... state change.
* dltD --- dltB
* dltC --- D-Alanine

Genes
* CK496_02715: N-acetylmuramoyl-L-alanine amidase [K01448; EC 3.5.1.28]
* CK496_01160: serine protease [K04771; EC 3.4.21.107]
* CK496_07300: peptidylprolyl isomerase [K03767; EC 5.2.1.8]
* dltA (CK496_08940): D-alanine--poly(phosphoribitol) ligase subunit 1 [K03367; EC 6.1.1.13]
* dltB (CK496_08935): D-alanyl-lipoteichoic acid biosynthesis protein DltB [K03739]
* dltC (CK496_08930): D-alanine--poly(phosphoribitol) ligase subunit 2 [K14188; EC 6.1.1.13]
* dltD (CK496_08925): D-alanyl-lipoteichoic acid biosynthesis protein DltD [K03740]
* CK496_04215: hypothetical protein [K14205; EC 2.3.2.3]
* CK496_11805: TIGR00374 family protein [K14205; EC 2.3.2.3]

The pathway described above: Cationic antimicrobial peptide (CAMP) resistance - Enterococcus thailandicus
KEGG pathway eth01503
Class: Human Diseases > Drug resistance: antimicrobial

Cationic antimicrobial peptides (CAMPs) play an important role in host defense against microbial infection and are key components of the innate immune response. These are found among all classes of life ranging from prokaryotes to humans. In addition to the natural peptides, thousands of synthetic variants have been produced. CAMPs weaken the integrity of the bacterial inner and outer membranes and subsequently kill bacterial cells. On the other hand, bacteria have developed a number of mechanisms against CAMPs. These resistance mechanisms include decreased affinity to CAMPs by substitution of anionic cell surface constituents with cationic molecules; biosynthesis and crosslinking of cell envelope components; external trapping mechanisms that bind or neutralize the CAMPs by direct secretion of proteins, or the release of CAMPs binding molecules from the host cell surface; membrane efflux pumps; and production of peptidases.
